Organism: Lachancea quebecensis. Proteins placed by automatic annotation (unreviewed entries).

Sub-pathway: L-glutamate from 2-oxoglutarate and L-glutamine (NAD(+) route)
Step 1 of 1: glutamate synthase (NADH) (EC 1.4.1.14). Genes: LAQU0_S05e01992g (A0A0P1KTC3)
  2 L-glutamate + NAD(+) = L-glutamine + 2-oxoglutarate + NADH + H(+) [RHEA:13753]

Pathway: L-glutamate biosynthesis via GLT pathway (amino-acid biosynthesis) in Lachancea quebecensis.
